1,6-anhydro-N-acetylmuramate degradation in Bradyrhizobium sacchari

Class: Amino-sugar metabolism. Proteins placed by automatic annotation (unreviewed entries).

Member: anhydro-N-acetylmuramic acid kinase (EC 2.7.1.170). Genes: anmK (FBZ95_101437, A0A560KL96)
  1,6-anhydro-N-acetyl-beta-muramate + ATP + H2O = N-acetyl-D-muramate 6-phosphate + ADP + H(+) [RHEA:24952]
